Organism: Secale cereale
Source: MapMan bin assignment (PLAZA 5.0)

Genes assigned to this bin (1):
- GWHGASIY014873

MapMan bin: Cell cycle organisation > mitosis and meiosis > meiotic recombination > meiotic crossover > class I interference-sensitive crossover pathway > accessory protein (BVF1)
Identifier: 13.3.5.5.1.9
Parent bin: Cell cycle organisation > mitosis and meiosis > meiotic recombination > meiotic crossover > class I interference-sensitive crossover pathway
